Organism: Pseudomonas reidholzensis. Proteins placed by automatic annotation (unreviewed entries).

Member: phosphatidylglycerol--prolipoprotein diacylglyceryl transferase (EC 2.5.1.145). Genes: lgt (CCOS865_05246, A0A383S0V8)
  L-cysteinyl-[prolipoprotein] + a 1,2-diacyl-sn-glycero-3-phospho-(1'-sn-glycerol) = an S-1,2-diacyl-sn-glyceryl-L-cysteinyl-[prolipoprotein] + sn-glycerol 1-phosphate + H(+) [RHEA:56712]

Pathway: lipoprotein biosynthesis (diacylglyceryl transfer) (protein modification) in Pseudomonas reidholzensis.
